Phosphatidylinositol phosphate biosynthesis in Actinoallomurus bryophytorum

Class: Phospholipid metabolism. Proteins placed by automatic annotation (unreviewed entries).

Member. Genes: FB559_6916 (A0A543CWD1)
  a CDP-1,2-diacyl-sn-glycerol + 1D-myo-inositol 3-phosphate = a 1,2-diacyl-sn-glycero-3-phospho-(1D-myo-inositol-3-phosphate) + CMP + H(+) [RHEA:60504]
  1,2-di-(9Z-octadecenoyl)-sn-glycero-3-cytidine-5'-diphosphate + 1D-myo-inositol 3-phosphate = 1,2-di-(9Z-octadecenoyl)-sn-glycero-3-phospho-(1D-myo-inositol-3-phosphate) + CMP + H(+) [RHEA:61216]
